Organism: Cochlearius cochlearius. Proteins placed by automatic annotation (unreviewed entries).

Member: 3-hydroxyisobutyryl-CoA hydrolase (EC 3.1.2.4). Genes: Hibch (COCCOC_R00747, A0A7K8PB74)
  3-hydroxy-2-methylpropanoyl-CoA + H2O = 3-hydroxy-2-methylpropanoate + CoA + H(+) [RHEA:20888]

Pathway: L-valine degradation (amino-acid degradation) in Cochlearius cochlearius.
